Photodynamic therapy-induced HIF-1 survival signaling
Organism: Danio rerio. WikiPathways WP3614.
This pathway was inferred from Homo sapiens pathway WP3614.gpml (WP3614_r137133) with a 90.0% conversion rate.
Classified as: cancer; altered regulatory pathway

Photodynamic therapy may induce a hypoxic survival response mediated by HIF-1.


Proteins on this pathway have targeted assays available via the CPTAC Assay Portal.

How the pathway is wired (the order is not curated; it follows the arrows of the diagram):
1. ROS / Hypoxia inhibits egln1b
2. ROS / Hypoxia inhibits hif1an
3. egln1b inhibits hif1ab
4. hif1ab leads to (arnt, hif1ab)
5. (arnt, hif1ab) leads to Glycolysis (pfklb, slc16a1b, ldha, pdha1a, pkma, pgk1, slc2a1b, hk1, slc2a11l)
6. (arnt, hif1ab) leads to Proliferation (igfbp1b, igfbp2a, vegfaa, tgfa, tgfb3, igfbp3)
7. (arnt, hif1ab) leads to Survival (birc5a, ptgs2a, BCL2A1, mcl1a, bcl2l1)
8. (arnt, hif1ab) leads to Angiogenesis (serpine1, edn1, nos2b, ptgs2a, angpt1, vegfaa, tgfb3, tgfa, epob, angpt2a)
9. (arnt, hif1ab) leads to Apoptosis (bnip3, bnip3lb, BID, PMAIP1, tp53, baxa (LOC100004321), BAK1)
10. hif1an inhibits hif1ab

Members (34): arnt, pfklb, slc16a1b, ldha, pdha1a, hif1an, pkma, pgk1, slc2a1b, egln1b, hk1, slc2a11l, hif1ab, serpine1, edn1, nos2b, ptgs2a, angpt1, vegfaa, igfbp1b, igfbp2a, tgfa, tgfb3, igfbp3, epob, angpt2a, birc5a, mcl1a, bcl2l1, bnip3, bnip3lb, pmaip1, tp53, LOC100004321

Diagram labels: Gene transcription
References:
- Weijer R et al. (2015) Low-power photodynamic therapy induces survival signaling in perihilar cholangiocarcinoma cells. BMC Cancer. PMID 26705830
- Broekgaarden M et al. (2015) Tumor cell survival pathways activated by photodynamic therapy: a molecular basis for pharmacological inhibition strategies. Cancer Metastasis Rev. PMID 26516076